# ACTR5
Organism: Homo sapiens

Predicted complexes listed under this subunit:
TFPT, YY1, INO80D, WBP2NL, INO80C, ACTR5 [hu.MAP]